MapMan bin: Chromatin organisation > histone chaperone activities
Species: Dioscorea dumetorum
Database: MapMan bin assignment (PLAZA 5.0)
Identifier: 12.2
Parent bin: Chromatin organisation
Child terms with annotated genes: Chromatin organisation > histone chaperone activities > CAF1 histone chaperone complex (7); Chromatin organisation > histone chaperone activities > FACT histone chaperone complex (4); Chromatin organisation > histone chaperone activities > HIRA histone chaperone complex (8); Chromatin organisation > histone chaperone activities > histone chaperone (ASF1) (1); Chromatin organisation > histone chaperone activities > histone chaperone (NASP) (2); Chromatin organisation > histone chaperone activities > histone chaperone (NAP) (1); Chromatin organisation > histone chaperone activities > histone chaperone (NRP) (2)

Chromatin organisation > histone chaperone activities > CAF1 histone chaperone complex (7):
DDU556G0523, DDU615G0029, DDU565G0314, DDU879G0295, DDU689G0421, DDU546G0009, DDU445G0071

Chromatin organisation > histone chaperone activities > FACT histone chaperone complex (4):
DDU225G0023 DDU272G0009 DDU314G0304 DDU336G0025

Chromatin organisation > histone chaperone activities > HIRA histone chaperone complex (8):
DDU445G0013, DDU693G0205, DDU705G0018, DDU707G0021, DDU723G0001, DDU854G0006, DDU879G0073, DDU879G0566

Chromatin organisation > histone chaperone activities > histone chaperone (ASF1) (1):
- DDU556G0654

Chromatin organisation > histone chaperone activities > histone chaperone (NASP) (2):
DDU801G0095, DDU797G0019

Chromatin organisation > histone chaperone activities > histone chaperone (NAP) (1):
- DDU521G0418

Chromatin organisation > histone chaperone activities > histone chaperone (NRP) (2):
- DDU049G0046
- DDU049G0133
